Organism: Mus musculus (translated from human by orthology)
Evidence: text mining, prediction, high-throughput screens or automatic expansion of pathway diagrams; not curated as such by hand

Text-mined or predicted regulation:
- Transcription factors without a cited paper, each regulates transcription of [this gene product]: Egr1 [PAZAR, DoRothEA confidence D]

Target: Or8k16
Identifier: Q8VGC7